One subsystem of Path2Models BMID000000141656, a genome-scale metabolic model of Thermococcus sp. AM4: 25 reactions and 51 genes.
The model assigns no subsystems; reactions are grouped by the KEGG pathway of their KEGG reaction, so a group may be only a fragment of its pathway. Arrows are two-way because the pipeline did not curate directions.

1. L-Cysteine:tRNA(Cys) ligase (AMP-forming), EC 6.1.1.16
   H(+) + ATP + L-cysteine zwitterion + tRNA(Cys) ⇌ diphosphate(3-) + AMP + L-cysteinyl-tRNA(Cys)  (intracellular)
   Genes: cysS or TAM4_RS10765 or MetaCyc_GJBA_922_MONOMER or MetaCyc_GJBA_2135_MONOMER

2. L-glutamate:tRNA(Glu) ligase (AMP-forming), EC 6.1.1.17, 6.1.1.24
   ATP + L-glutamate + tRNA(Glu) ⇌ diphosphate(3-) + AMP + L-glutamyl-tRNA(Glu)  (intracellular)
   Genes: TAM4_RS05745 or MetaCyc_GJBA_1145_MONOMER

3. Glu-tRNA(Gln):L-glutamine amido-ligase(ADP-forming), EC 6.3.5.7
   H2O + ATP + L-glutamine zwitterion + L-glutamyl-tRNA(Glu) ⇌ 2 H(+) + ADP + L-glutamate + Gln-tRNA(Gln) + phosphate  (intracellular)
   Genes: gatD or gatE or MetaCyc_GJBA_227_MONOMER or MetaCyc_GJBA_230_MONOMER

4. L-Glutamine:tRNA(Gln) ligase (AMP-forming), EC 6.1.1.18
   H(+) + diphosphate(3-) + AMP + Gln-tRNA(Gln) ⇌ ATP + L-glutamine zwitterion + tRNA(Gln)  (intracellular)

5. Asp-tRNA(Asn):L-glutamine amido-ligase (ADP-forming), EC 6.3.5.6
   H2O + ATP + L-glutamine zwitterion + L-aspartyl-tRNA(Asn) ⇌ 2 H(+) + ADP + L-glutamate + Asn-tRNA(Asn) + phosphate  (intracellular)
   Genes: MetaCyc_GJBA_227_MONOMER or MetaCyc_GJBA_230_MONOMER

6. L-Asparagine:tRNA(Asn) ligase (AMP-forming), EC 6.1.1.22
   H(+) + diphosphate(3-) + AMP + Asn-tRNA(Asn) ⇌ L-asparagine zwitterion + ATP + tRNA(Asn)  (intracellular)
   Genes: TAM4_RS07085 or asnS or MetaCyc_GJBA_50_MONOMER

7. L-Aspartate:tRNAAsp ligase (AMP-forming), EC 6.1.1.-, 6.1.1.23
   ATP + L-aspartate(1-) + tRNA(Asn) ⇌ diphosphate(3-) + AMP + L-aspartyl-tRNA(Asn)  (intracellular)
   Genes: MetaCyc_GJBA_1204_MONOMER

8. L-Aspartate:tRNA(Asp) ligase (AMP-forming), EC 6.1.1.12, 6.1.1.23
   ATP + L-aspartate(1-) + tRNA(Asp) ⇌ diphosphate(3-) + AMP + L-aspartyl-tRNA(Asn)  (intracellular)
   Genes: aspS or MetaCyc_GJBA_1204_MONOMER

9. L-Isoleucine:tRNA(Ile) ligase (AMP-forming), EC 6.1.1.5
   H(+) + diphosphate(3-) + AMP + L-isoleucyl-tRNA(Ile) ⇌ L-isoleucine zwitterion + ATP + tRNA(Ile)  (intracellular)
   Genes: ileS or MetaCyc_GJBA_2202_MONOMER

10. L-Histidine:tRNA(His) ligase (AMP-forming), EC 6.1.1.21
   H(+) + diphosphate(3-) + AMP + L-histidyl-tRNA(His) ⇌ L-histidine zwitterion + ATP + tRNA(His)  (intracellular)
   Genes: hisS or MetaCyc_GJBA_967_MONOMER or MetaCyc_GJBA_1868_MONOMER

11. L-Phenylalanine:tRNA(Ala) ligase (AMP-forming), EC 6.1.1.20
   H(+) + diphosphate(3-) + AMP + L-phenylalanyl-tRNA(Phe) ⇌ ATP + tRNA(Phe) + L-phenylalanine  (intracellular)
   Genes: TAM4_RS02350 or pheT or MetaCyc_GJBA_467_MONOMER or MetaCyc_GJBA_469_MONOMER

12. L-Arginine:tRNA(Arg) ligase (AMP-forming), EC 6.1.1.19
   2 H(+) + diphosphate(3-) + AMP + Arg-tRNA(Arg) ⇌ ATP + L-argininium(1+) + tRNA(Arg)  (intracellular)
   Genes: TAM4_RS00090 or MetaCyc_GJBA_18_MONOMER

13. glycine:tRNA(Gly) ligase (AMP-forming), EC 6.1.1.14
   H(+) + diphosphate(3-) + AMP + glycyl-tRNA(Gly) ⇌ glycine + ATP + tRNA(Gly)  (intracellular)
   Genes: glyS or MetaCyc_GJBA_1109_MONOMER

14. L-Serine:tRNA(Ser) ligase (AMP-forming), EC 6.1.1.11
   H(+) + diphosphate(3-) + AMP + L-seryl-tRNA(Ser) ⇌ ATP + L-serine + tRNA(Ser)  (intracellular)
   Genes: serS or MetaCyc_GJBA_1320_MONOMER

15. L-serine:tRNASec ligase (AMP-forming), EC 6.1.1.11
   H(+) + ATP + L-serine + tRNA(Sec) ⇌ diphosphate(3-) + AMP + L-seryl-tRNA(Sec)  (intracellular)
   Genes: serS or MetaCyc_GJBA_1320_MONOMER

16. L-Methionine:tRNAMet ligase (AMP-forming), EC 6.1.1.10
   H(+) + diphosphate(3-) + AMP + Met-tRNA(Met) ⇌ ATP + L-methionine zwitterion + tRNA(Met)  (intracellular)
   Genes: metG or MetaCyc_GJBA_877_MONOMER

17. L-Valine:tRNAVal ligase (AMP-forming), EC 6.1.1.9
   H(+) + diphosphate(3-) + AMP + L-valyl-tRNA(Val) ⇌ L-valine zwitterion + ATP + tRNA(Val)  (intracellular)
   Genes: TAM4_RS00050 or MetaCyc_GJBA_9_MONOMER

18. L-Alanine:tRNA(Ala) ligase (AMP-forming), EC 6.1.1.7
   H(+) + diphosphate(3-) + AMP + Ala-tRNA(Ala) ⇌ ATP + L-alanine zwitterion + tRNA(Ala)  (intracellular)
   Genes: alaS or MetaCyc_GJBA_983_MONOMER or MetaCyc_GJBA_1505_MONOMER or MetaCyc_GJBA_1704_MONOMER or MetaCyc_GJBA_1874_MONOMER

19. L-Lysine:tRNALys ligase (AMP-forming), EC 6.1.1.6
   H(+) + ATP + L-lysinium(1+) + MNXM95609 ⇌ diphosphate(3-) + AMP + L-lysyl-tRNA(Lys)  (intracellular)
   Genes: lysS or MetaCyc_GJBA_1468_MONOMER

20. L-Leucine:tRNA(Leu) ligase (AMP-forming), EC 6.1.1.4
   H(+) + diphosphate(3-) + AMP + Leu-tRNA(Leu) ⇌ L-leucine zwitterion + ATP + tRNA(Leu)  (intracellular)
   Genes: leuS or MetaCyc_GJBA_1347_MONOMER

21. L-Threonine:tRNA(Thr) ligase (AMP-forming), EC 6.1.1.3
   H(+) + diphosphate(3-) + AMP + L-threonyl-tRNA(Thr) ⇌ L-threonine zwitterion + ATP + tRNA(Thr)  (intracellular)
   Genes: TAM4_RS01635 or MetaCyc_GJBA_321_MONOMER

22. L-Tryptophan -tRNA(Trp) ligase (AMP-forming), EC 6.1.1.2
   H(+) + diphosphate(3-) + AMP + L-tryptophyl-tRNA(Trp) ⇌ ATP + tRNA(Trp) + L-tryptophan zwitterion  (intracellular)
   Genes: TAM4_RS08875 or MetaCyc_GJBA_1774_MONOMER

23. L-Tyrosine:tRNA(Tyr) ligase (AMP-forming), EC 6.1.1.1
   H(+) + diphosphate(3-) + AMP + L-tyrosyl-tRNA(Tyr) ⇌ ATP + L-tyrosine zwitterion + tRNA(Tyr)  (intracellular)
   Genes: TAM4_RS01905 or MetaCyc_GJBA_377_MONOMER

24. L-proline:tRNA(Pro) ligase (AMP-forming), EC 6.1.1.15
   H(+) + diphosphate(3-) + AMP + L-prolyl-tRNA(Pro) ⇌ L-proline + ATP + tRNA(Pro)  (intracellular)
   Genes: proS or MetaCyc_GJBA_359_MONOMER

25. L-Glutamate:tRNA(Gln) ligase (AMP-forming), EC 6.1.1.24
   H(+) + ATP + tRNA(Gln) + L-glutamate ⇌ diphosphate(3-) + AMP + L-glutamyl-tRNA(Glu)  (intracellular)

Subsystem: Aminoacyl-tRNA biosynthesis